Pathway: Arachidonic acid metabolism - Bubalus bubalis (water buffalo)
KEGG pathway bbub00590
Organism: Bubalus bubalis (water buffalo) (Eukaryotes > Animals > Mammals > Artiodactyla)
Genes are placed on KEGG's reference pathway by orthology. The organism may not use every step.
Class: Metabolism > Lipid metabolism

Reactions:
Phosphatidylcholine <=> Arachidonate. Phosphatidylcholine + H2O <=> 1-Acyl-sn-glycero-3-phosphocholine + Arachidonate (R01317, EC 3.1.1.4). Catalysed by secretory phospholipase A2: 102389829, PLA2G1B (102396041), PLA2G2C (102397173), PLA2G2F (102400416), 102400731, PLA2G5 (102401066), 102402212, 102402444, 102402530, PLA2G2E (102402859), 102402999, PLA2G3 (102407495), PLA2G12B (102413487), PLA2G12A (102416409), 123332249; phospholipase B1, membrane-associated: PLB1 (102397314); cytosolic phospholipase A2: PLA2G4A (102389740), PLA2G4F (102397348), PLA2G4D (102397889), PLA2G4E (102398203), 102398843; HRAS-like suppressor 3: 102390273, 102400403, 102400714, 112585204.
Arachidonate => Prostaglandin G2. Arachidonate + 2 Oxygen <=> Prostaglandin G2 (R01590, EC 1.14.99.1). Catalysed by prostaglandin-endoperoxide synthase 1: PTGS1 (102395640); prostaglandin-endoperoxide synthase 2: PTGS2 (102416528).
Prostaglandin G2 => Prostaglandin H2. Prostaglandin H2 + Acceptor + H2O <=> Prostaglandin G2 + Reduced acceptor (R00073, EC 1.14.99.1). Catalysed by prostaglandin-endoperoxide synthase 1: PTGS1; prostaglandin-endoperoxide synthase 2: PTGS2.
Prostaglandin F2alpha => 15-Keto-prostaglandin F2alpha. Prostaglandin F2alpha + NAD+ <=> 15-Keto-prostaglandin F2alpha + NADH + H+ (R02683, EC 1.1.1.141). Catalysed by 15-hydroxyprostaglandin dehydrogenase (NAD): HPGD (102414891).
Prostaglandin H2 <=> Prostaglandin E2 (R02265, EC 5.3.99.3). Catalysed by microsomal prostaglandin-E synthase 2: PTGES2 (102393102); microsomal prostaglandin-E synthase 1: PTGES (102410526).
Prostaglandin E2 => (5Z,13E)-11alpha-Hydroxy-9,15-dioxoprost-5,13-dienoate. Prostaglandin E2 + NAD+ <=> (5Z,13E)-11alpha-Hydroxy-9,15-dioxoprost-5,13-dienoate + NADH + H+ (R02580, EC 1.1.1.141). Catalysed by 15-hydroxyprostaglandin dehydrogenase (NAD): HPGD.
(5Z,13E)-11alpha-Hydroxy-9,15-dioxoprost-5,13-dienoate => (5Z)-11alpha-Hydroxy-9,15-dioxoprostanoate. (5Z)-11alpha-Hydroxy-9,15-dioxoprostanoate + NAD+ <=> (5Z,13E)-11alpha-Hydroxy-9,15-dioxoprost-5,13-dienoate + NADH + H+ (R04556, EC 1.3.1.48). Catalysed by prostaglandin reductase 3: PTGR3 (102402941); prostaglandin reductase 1: PTGR1 (102391906); prostaglandin reductase 2: PTGR2 (102412744).
(5Z,13E)-11alpha-Hydroxy-9,15-dioxoprost-5,13-dienoate => (5Z)-11alpha-Hydroxy-9,15-dioxoprostanoate. (5Z)-11alpha-Hydroxy-9,15-dioxoprostanoate + NADP+ <=> (5Z,13E)-11alpha-Hydroxy-9,15-dioxoprost-5,13-dienoate + NADPH + H+ (R04557, EC 1.3.1.48). Catalysed by prostaglandin reductase 3: PTGR3; prostaglandin reductase 1: PTGR1; prostaglandin reductase 2: PTGR2.
Prostaglandin E2 => Prostaglandin F2alpha. Prostaglandin F2alpha + NADP+ <=> Prostaglandin E2 + NADPH + H+ (R02581, EC 1.1.1.184, 1.1.1.189). Catalysed by carbonyl reductase 1: 102389721, 102414811, 102415914, 112577647, 112577706, 112586983, 123464543, 123464567, 123466176, 123466179; carbonyl reductase 2: 102406823; carbonyl reductase 3: CBR3 (102389405).
Prostaglandin H2 <=> Prostaglandin D2 (R02266, EC 5.3.99.2). Catalysed by prostaglandin-H2 D-isomerase: PTGDS (102399256); prostaglandin-H2 D-isomerase / glutathione transferase: HPGDS (102404824).
Prostaglandin D2 => 11-epi-Prostaglandin F2alpha. 11-epi-Prostaglandin F2alpha + NADP+ <=> Prostaglandin D2 + H+ + NADPH (R02799, EC 1.1.1.188). Catalysed by aldo-keto reductase family 1 member C3: 102389138, 102395293, 102395635, 102396460, 102396772, 102399119, 102400645, 102404780, 102415234.
Prostaglandin H2 <=> Prostaglandin I2 (R02267, EC 5.3.99.4). Catalysed by prostacyclin synthase: PTGIS (102391623).
Prostaglandin H2 <=> Thromboxane A2 (R02268, EC 5.3.99.5). Catalysed by thromboxane-A synthase: TBXAS1 (102396566).
Prostaglandin H2 => Prostaglandin F2alpha. Thioredoxin + Prostaglandin H2 <=> Thioredoxin disulfide + Prostaglandin F2alpha (R09506, EC 1.11.1.20). Catalysed by prostamide/prostaglandin F2alpha synthase: PRXL2B (102407584).
Arachidonate => 15(S)-HPETE. Arachidonate + Oxygen <=> 15(S)-HPETE (R01593, EC 1.13.11.33). Catalysed by arachidonate 15-lipoxygenase: ALOX15 (102397311); arachidonate 15-lipoxygenase (second type) / 8-lipoxygenase (S-type): ALOX15B (102407045).
15(S)-HPETE => (15S)-15-Hydroxy-5,8,11-cis-13-trans-eicosatetraenoate. 2 Glutathione + 15(S)-HPETE <=> Glutathione disulfide + (15S)-15-Hydroxy-5,8,11-cis-13-trans-eicosatetraenoate + H2O (R07035, EC 1.11.1.12). Catalysed by phospholipid-hydroperoxide glutathione peroxidase: GPX4 (102404388).
15(S)-HPETE <=> 15H-11,12-EETA (R07042, EC 1.14.14.1). Catalysed by cytochrome P450 family 2 subfamily C: 102391944, 102392701, 102398418, 102401059, 102401347; cytochrome P450 family 2 subfamily J: 102409898, 102410549, 102410893, 102411225, 102411786.
15H-11,12-EETA => 11,12,15-THETA. 15H-11,12-EETA + H2O <=> 11,12,15-THETA (R07044, EC 1.14.14.1). Catalysed by cytochrome P450 family 2 subfamily J: 102409898, 102410549, 102410893, 102411225, 102411786.
15(S)-HPETE <=> 11H-14,15-EETA (R07043, EC 1.14.14.1). Catalysed by cytochrome P450 family 2 subfamily C: 102391944, 102392701, 102398418, 102401059, 102401347; cytochrome P450 family 2 subfamily J: 102409898, 102410549, 102410893, 102411225, 102411786.
11H-14,15-EETA => 11,14,15-THETA. 11H-14,15-EETA + H2O <=> 11,14,15-THETA (R07045, EC 1.14.14.1). Catalysed by cytochrome P450 family 2 subfamily J: 102409898, 102410549, 102410893, 102411225, 102411786.
Arachidonate => 5(S)-HPETE. Arachidonate + Oxygen <=> 5(S)-HPETE (R01595, EC 1.13.11.34). Catalysed by arachidonate 5-lipoxygenase: ALOX5 (102400249).
5(S)-HPETE => Leukotriene A4. 5(S)-HPETE <=> Leukotriene A4 + H2O (R03058, EC 1.13.11.34). Catalysed by arachidonate 5-lipoxygenase: ALOX5.
Leukotriene A4 => Leukotriene B4. Leukotriene A4 + H2O <=> Leukotriene B4 (R03057, EC 3.3.2.6). Catalysed by leukotriene-A4 hydrolase: LTA4H (102395927).
Leukotriene B4 => 12-Keto-leukotriene B4. Leukotriene B4 + NAD+ <=> 12-Keto-leukotriene B4 + H+ + NADH (R03863, EC 1.3.1.48). Catalysed by prostaglandin reductase 3: PTGR3; prostaglandin reductase 1: PTGR1; prostaglandin reductase 2: PTGR2.
Leukotriene B4 => 12-Keto-leukotriene B4. Leukotriene B4 + NADP+ <=> 12-Keto-leukotriene B4 + H+ + NADPH (R03864, EC 1.3.1.48). Catalysed by prostaglandin reductase 3: PTGR3; prostaglandin reductase 1: PTGR1; prostaglandin reductase 2: PTGR2.
Leukotriene A4 => Leukotriene C4. Leukotriene A4 + Glutathione <=> Leukotriene C4 (R03059, EC 4.4.1.20). Catalysed by leukotriene-C4 synthase: LTC4S (102414907).
Leukotriene C4 => Leukotriene D4. Leukotriene C4 + H2O <=> Leukotriene D4 + L-Glutamate (R09875, EC 3.4.19.14). Catalysed by gamma-glutamyltranspeptidase / glutathione hydrolase / leukotriene-C4 hydrolase: GGT5 (102400276), 102412993.
5(S)-HPETE => 5(S)-HETE. 2 Glutathione + 5(S)-HPETE <=> Glutathione disulfide + 5(S)-HETE + H2O (R07034, EC 1.11.1.12). Catalysed by phospholipid-hydroperoxide glutathione peroxidase: GPX4.
Arachidonate => 12(S)-HPETE. Arachidonate + Oxygen <=> 12(S)-HPETE (R01596, EC 1.13.11.31). Catalysed by arachidonate 12-lipoxygenase: ALOX12 (102395651), 102396987.
12(S)-HPETE <=> Hepoxilin A3 (R07039, EC 5.4.4.7). Catalysed by hydroperoxy icosatetraenoate dehydratase/isomerase: ALOXE3 (102408112).
12(S)-HPETE <=> Hepoxilin B3 (R07040, EC 5.4.4.7). Catalysed by hydroperoxy icosatetraenoate dehydratase/isomerase: ALOXE3.
12(S)-HPETE => 12(S)-HETE. 2 Glutathione + 12(S)-HPETE <=> Glutathione disulfide + 12(S)-HETE + H2O (R13043, EC 1.11.1.12). Catalysed by phospholipid-hydroperoxide glutathione peroxidase: GPX4.
12(S)-HPETE => 12-OxoETE. 12(S)-HPETE <=> 12-OxoETE + H2O (R13045, EC 4.2.1.152). Catalysed by hydroperoxy icosatetraenoate dehydratase/isomerase: ALOXE3.
Arachidonate => 12(R)-HPETE. Arachidonate + Oxygen <=> 12(R)-HPETE (R07038, EC 1.13.11.-). Catalysed by arachidonate 12-lipoxygenase (R-type): ALOX12B (102407781).
12(R)-HPETE => 12-OxoETE. 12(R)-HPETE <=> 12-OxoETE + H2O (R13044, EC 4.2.1.152). Catalysed by hydroperoxy icosatetraenoate dehydratase/isomerase: ALOXE3.
Arachidonate => 20-HETE. Arachidonate + [Reduced NADPH---hemoprotein reductase] + Oxygen <=> 20-HETE + [Oxidized NADPH---hemoprotein reductase] + H2O (R07041, EC 1.14.14.80). Catalysed by long-chain fatty acid omega-monooxygenase: 102410846; long-chain fatty acid omega-monooxygenase: 102406283, 102409965, 102414760.
Arachidonate => 19(S)-HETE. Arachidonate + [Reduced NADPH---hemoprotein reductase] + Oxygen <=> 19(S)-HETE + [Oxidized NADPH---hemoprotein reductase] + H2O (R07046, EC 1.14.14.1, 1.14.14.80, 1.14.14.-). Catalysed by cytochrome P450 family 2 subfamily E1: 102416619; cytochrome P450 family 2 subfamily J: 102409898, 102410549, 102410893, 102411225, 102411786; long-chain fatty acid omega-monooxygenase: 102410846; long-chain fatty acid omega-monooxygenase: 102406283, 102409965, 102414760.
Arachidonate => 14,15-EET. Arachidonate + Oxygen + NADPH + H+ <=> 14,15-EET + NADP+ + H2O (R07048, EC 1.14.14.1). Catalysed by cytochrome P450 family 2 subfamily B: 102389842, 102403709; cytochrome P450 family 2 subfamily C: 102391944, 102392701, 102398418, 102401059, 102401347; cytochrome P450 family 2 subfamily J: 102409898, 102410549, 102410893, 102411225, 102411786.
14,15-EET => 14,15-DHET. 14,15-EET + H2O <=> 14,15-DHET (R07108, EC 3.3.2.10). Catalysed by soluble epoxide hydrolase / lipid-phosphate phosphatase: EPHX2 (102411270).
Arachidonate => 11,12-EET. Arachidonate + Oxygen + NADPH + H+ <=> 11,12-EET + NADP+ + H2O (R07050, EC 1.14.14.1). Catalysed by cytochrome P450 family 2 subfamily B: 102389842, 102403709; cytochrome P450 family 2 subfamily C: 102391944, 102392701, 102398418, 102401059, 102401347; cytochrome P450 family 2 subfamily J: 102409898, 102410549, 102410893, 102411225, 102411786; long-chain fatty acid omega-monooxygenase: 102406283, 102409965, 102414760.
11,12-EET => 11,12-DHET. 11,12-EET + H2O <=> 11,12-DHET (R07109, EC 3.3.2.10). Catalysed by soluble epoxide hydrolase / lipid-phosphate phosphatase: EPHX2.
Arachidonate => 8,9-EET. Arachidonate + Oxygen + NADPH + H+ <=> 8,9-EET + NADP+ + H2O (R07051, EC 1.14.14.1). Catalysed by cytochrome P450 family 2 subfamily B: 102389842, 102403709; cytochrome P450 family 2 subfamily C: 102391944, 102392701, 102398418, 102401059, 102401347; cytochrome P450 family 2 subfamily J: 102409898, 102410549, 102410893, 102411225, 102411786.
8,9-EET => 8,9-DHET. 8,9-EET + H2O <=> 8,9-DHET (R07110, EC 3.3.2.10). Catalysed by soluble epoxide hydrolase / lipid-phosphate phosphatase: EPHX2.
Arachidonate => 5,6-EET. Arachidonate + Oxygen + NADPH + H+ <=> 5,6-EET + NADP+ + H2O (R07052, EC 1.14.14.1). Catalysed by cytochrome P450 family 2 subfamily B: 102389842, 102403709; cytochrome P450 family 2 subfamily C: 102391944, 102392701, 102398418, 102401059, 102401347; cytochrome P450 family 2 subfamily J: 102409898, 102410549, 102410893, 102411225, 102411786.
5,6-EET => 5,6-DHET. 5,6-EET + H2O <=> 5,6-DHET (R07111, EC 3.3.2.10). Catalysed by soluble epoxide hydrolase / lipid-phosphate phosphatase: EPHX2.
Arachidonate => 8(S)-HPETE. Arachidonate + Oxygen <=> 8(S)-HPETE (R07053, EC 1.13.11.-). Catalysed by arachidonate 15-lipoxygenase (second type) / 8-lipoxygenase (S-type): ALOX15B.
Arachidonate => 16(R)-HETE. Arachidonate + Oxygen + NADPH + H+ <=> 16(R)-HETE + NADP+ + H2O (R07054, EC 1.14.14.1). Catalysed by cytochrome P450 family 2 subfamily C: 102391944, 102392701, 102398418, 102401059, 102401347.
